Type X secretion system in Segatella copri DSM 18205

Genome GCF_020735445.1 (Bacteroidota); 1 of 6 orthologous groups present.

- ChiX, Type X secretion system peptidoglycan hydrolase component ChiX (COG6078): LK433_RS03890 (WP_006848456.1, 232 aa)
Not found in this genome: ChiW (COG6077), ChiY (COG6079), ChiZ (COG6080), LydA (COG6081), ZliS (COG3926)
